Cell wall organisation > cutin and suberin > cuticular lipid formation > alkane-forming pathway > CER1-CER3 alkane-forming complex > aldehyde-generating component CER3
Chenopodium quinoa, MapMan bin assignment (MapMan store resource 546)

Identifier: 21.9.1.7.1.2
Parent bin: Cell wall organisation > cutin and suberin > cuticular lipid formation > alkane-forming pathway > CER1-CER3 alkane-forming complex

Genes assigned to this bin (2):
- aur62028407-ra
- aur62039755-ra
